L-lysine biosynthesis via DAP pathway in Exiguobacterium artemiae 255-15

Class: Amino-acid biosynthesis. Proteins placed by automatic annotation (unreviewed entries).

Sub-pathway: (S)-tetrahydrodipicolinate from L-aspartate
Step 1 of 4: aspartate kinase (EC 2.7.2.4). Genes: Exig_0485 (B1YJ37)
  L-aspartate + ATP = 4-phospho-L-aspartate + ADP [RHEA:23776]
Step 2 of 4: aspartate-semialdehyde dehydrogenase (EC 1.2.1.11). Genes: asd (Exig_0486, B1YJ38)
  L-aspartate 4-semialdehyde + phosphate + NADP(+) = 4-phospho-L-aspartate + NADPH + H(+) [RHEA:24284]

Sub-pathway: L-lysine from DL-2,6-diaminopimelate
Step 1 of 1: diaminopimelate decarboxylase (EC 4.1.1.20). Genes: lysA (Exig_0492, B1YJ44)
  meso-2,6-diaminopimelate + H(+) = L-lysine + CO2 [RHEA:15101]

Sub-pathway: LL-2,6-diaminopimelate from (S)-tetrahydrodipicolinate (succinylase route)
Step 3 of 3: succinyl-diaminopimelate desuccinylase (EC 3.5.1.18). Genes: Exig_2984 (B1YG46)
  N-succinyl-(2S,6S)-2,6-diaminopimelate + H2O = (2S,6S)-2,6-diaminopimelate + succinate [RHEA:22608]
